AMP biosynthesis via de novo pathway in Pseudomonas prosekii

Class: Purine metabolism. Proteins placed by automatic annotation (unreviewed entries).

Sub-pathway: AMP from IMP
Step 1 of 2: adenylosuccinate synthase (EC 6.3.4.4). Genes: purA (CS078_14765, A0A2U2DER4)
  IMP + L-aspartate + GTP = N(6)-(1,2-dicarboxyethyl)-AMP + GDP + phosphate + 2 H(+) [RHEA:15753]
Step 2 of 2: adenylosuccinate lyase (EC 4.3.2.2). Genes: CS078_20590 (A0A1H1N964)
  N(6)-(1,2-dicarboxyethyl)-AMP = fumarate + AMP [RHEA:16853]
  (2S)-2-[5-amino-1-(5-phospho-beta-D-ribosyl)imidazole-4-carboxamido]succinate = 5-amino-1-(5-phospho-beta-D-ribosyl)imidazole-4-carboxamide + fumarate [RHEA:23920]
